Organism: Homo sapiens
Evidence: text mining, prediction, high-throughput screens or automatic expansion of pathway diagrams; not curated as such by hand

Text-mined or predicted regulation:
1. HIF1A (Hypoxia-inducible factor 1-alpha) regulates transcription of [this gene product] [HTRIdb, PAZAR, DoRothEA confidence D; PMID 19828020]
2. Transcription factors without a cited paper, each regulates transcription of [this gene product]: E2F4 [HOCOMOCO, PAZAR, DoRothEA confidence C]; ETS1, FOS, HNF4A [PAZAR, DoRothEA confidence D]; FOXA1 [HOCOMOCO, JASPAR, PAZAR, DoRothEA confidence C]; SPI1 [ARACNe-GTEx, PAZAR, DoRothEA confidence D]

Target: FKBP15
Identifier: Q5T1M5
Protein name: FK506-binding protein 15